Streptococcus iniae Si 6-21
===========================

Carbohydrate-active enzymes of this genome, by CAZy family (locus or protein name [GenBank protein]).
Taxonomy ID: 1346
Lineage: cellular organisms; Bacteria; Bacillati; Bacillota; Bacilli; Lactobacillales; Streptococcaceae; Streptococcus
Glycoside Hydrolases (GH) in 22 proteins; GlycosylTransferases (GT) in 21 proteins; Polysaccharide Lyases (PL) in 2 proteins; Carbohydrate Esterases (CE) in 1 proteins; Carbohydrate-Binding Modules (CBM) in 8 proteins

GH1
  QYR58_04610 [WNZ93744.1]
  QYR58_04625 [WNZ93747.1]
  QYR58_01080 [WNZ93262.1]
GH2
  QYR58_07520 [WNZ92737.1]
GH13
  QYR58_03050 (fragment) [WNZ93526.1]
GH13+CBM20
  QYR58_03055 (fragment) [WNZ93527.1]
GH18
  QYR58_08385 [WNZ92871.1]
GH23
  QYR58_04430 [WNZ93722.1]
GH25
  QYR58_05810 [WNZ92512.1]
GH30+CBM32
  QYR58_08250 [WNZ92846.1]
GH32
  QYR58_07975 [WNZ92799.1]
GH38
  QYR58_01030 [WNZ93254.1]
GH73
  QYR58_07765 [WNZ92770.1]
  QYR58_04930 [WNZ93785.1]
GH77
  QYR58_03100 (MalQ) [WNZ93532.1]
GH79
  QYR58_02735 [WNZ93480.1]
GH125
  QYR58_01025 [WNZ93253.1]
GH170
  QYR58_06090 [WNZ92552.1]
GHnc
  QYR58_09610 [WNZ93045.1]
GT2
  QYR58_05275 [WNZ92445.1]
  QYR58_01670 [WNZ93331.1]
  QYR58_01695 [WNZ93334.1]
  QYR58_05240 [WNZ92439.1]
  QYR58_01690 (fragment) [WNZ93333.1]
  QYR58_05210 (fragment) [WNZ92434.1]
  QYR58_03550 (fragment) [WNZ93599.1]
  QYR58_05205 (fragment) [WNZ92433.1]
GT4
  QYR58_06265 [WNZ92579.1]
  QYR58_03570 (fragment) [WNZ93603.1]
  QYR58_05280 [WNZ92446.1]
GT8
  QYR58_01700 [WNZ93335.1]
  QYR58_01770 (GtfB) [WNZ93344.1]
GT28
  QYR58_02210 [WNZ93404.1]
GT35
  QYR58_03105 (GlgP) [WNZ93533.1]
GT51
  QYR58_07335 (Pbp1A) [WNZ92710.1]
GT101+GT2
  QYR58_01685 (fragment) [WNZ93821.1]
GT113
  QYR58_01675 (fragment) [WNZ93332.1]
GTnc
  QYR58_05200 [WNZ92432.1]
  QYR58_05245 [WNZ92440.1]
PL12
  QYR58_00490 [WNZ93179.1]
CE4
  QYR58_02645 [WNZ93466.1]
CBM40+GH33
  QYR58_08645 [WNZ92905.1]
CBM41+CBM48+GH13
  QYR58_05440 (PulA) [WNZ92466.1]
CBM48+GH13
  QYR58_05435 (GlgB) [WNZ92465.1]
CBM50
  QYR58_01210 [WNZ93281.1]
CBM70+PL8
  QYR58_00500 [WNZ93180.1]